EMBL GEMs Weissella halotolerans DSM 20190: Transport, Outer Membrane
Organism: Weissella halotolerans DSM 20190
3 reactions and 1 gene.
The model file names no subsystems; reactions are grouped by the subsystem or pathway that their identifiers have in BiGG, VMH, KEGG or MetaCyc, so a group may be only a fragment of its pathway.

- 3,4-Dihydroxybenzoate [extracellular space] ⇌ 3,4-Dihydroxybenzoate [periplasm]. 3,4DHBZt2, no gene assigned.
- Guanine [extracellular space] ⇌ Guanine [periplasm]. Guanine transport via diffusion (extracellular to periplasm), no gene assigned.
- 4-Hydroxyphenylacetate [extracellular space] ⇌ 4-Hydroxyphenylacetate [periplasm]. 4-hydroxyphenylacetate transport via diffusion (extracellular to periplasm), encoded by WP_022791226.1.